Glycerophospholipid metabolism - Kineobactrum salinum
KEGG pathway kim00564
Organism: Kineobactrum salinum (Prokaryotes > Bacteria > other Gammaproteobacteria > Kineobactrum)
Genes are placed on KEGG's reference pathway by orthology. The organism may not use every step.
Class: Metabolism > Lipid metabolism

Phosphatidylethanolamine (PE) biosynthesis, PA => PS => PE (module M00093, partly present)
1) Phosphatidate => CDP-diacylglycerol. CTP + Phosphatidate <=> Diphosphate + CDP-diacylglycerol (R01799, EC 2.7.7.41). Catalysed by phosphatidate cytidylyltransferase: G3T16_16105.
2) CDP-diacylglycerol => Phosphatidylserine. CDP-diacylglycerol + L-Serine <=> CMP + Phosphatidylserine (R01800, EC 2.7.8.8). Catalysed by CDP-diacylglycerol---serine O-phosphatidyltransferase: pssA (G3T16_14095).
3) Phosphatidylserine => Phosphatidylethanolamine. Reaction R02055. No gene is listed for this step.

Further reactions
* Phosphatidylcholine => 1-Acyl-sn-glycero-3-phosphocholine. Phosphatidylcholine + H2O <=> 1-Acyl-sn-glycero-3-phosphocholine + Fatty acid (R01315, EC 3.1.1.4). Catalysed by phospholipase A1/A2: G3T16_02705; TAG lipase / steryl ester hydrolase / phospholipase A2 / LPA acyltransferase: G3T16_16440.
* Phosphatidylcholine => 2-Acyl-sn-glycero-3-phosphocholine. Phosphatidylcholine + H2O <=> 2-Acyl-sn-glycero-3-phosphocholine + Fatty acid (R01316, EC 3.1.1.32). Catalysed by phospholipase A1/A2: G3T16_02705.
* sn-Glycero-3-phosphocholine => sn-Glycerol 3-phosphate + Choline. sn-Glycero-3-phosphocholine + H2O <=> Choline + sn-Glycerol 3-phosphate (R01030, EC 3.1.4.46). Catalysed by glycerophosphoryl diester phosphodiesterase: G3T16_06565.
* sn-Glycerol 3-phosphate <=> Glycerone phosphate. sn-Glycerol 3-phosphate + NAD+ <=> Glycerone phosphate + NADH + H+ (R00842, EC 1.1.1.94). Catalysed by glycerol-3-phosphate dehydrogenase (NAD(P)+): G3T16_08110, G3T16_02135.
* 1-Acyl-sn-glycerol 3-phosphate => Phosphatidate. Phosphatidate + CoA <=> 1-Acyl-sn-glycerol 3-phosphate + Acyl-CoA (R02241, EC 2.3.1.51). Catalysed by 1-acyl-sn-glycerol-3-phosphate acyltransferase: G3T16_19435; TAG lipase / steryl ester hydrolase / phospholipase A2 / LPA acyltransferase: G3T16_16440.
* sn-Glycerol 3-phosphate <=> Glycerone phosphate. sn-Glycerol 3-phosphate + NADP+ <=> Glycerone phosphate + NADPH + H+ (R00844, EC 1.1.1.94). Catalysed by glycerol-3-phosphate dehydrogenase (NAD(P)+): G3T16_08110, G3T16_02135.
* sn-Glycerol 3-phosphate <=> Glycerone phosphate. sn-Glycerol 3-phosphate + FAD <=> Glycerone phosphate + FADH2 (R00848, EC 1.1.5.3). Catalysed by glycerol-3-phosphate dehydrogenase: G3T16_08370.
* sn-Glycerol 3-phosphate => 1-Acyl-sn-glycerol 3-phosphate. sn-Glycerol 3-phosphate + Acyl-CoA <=> 1-Acyl-sn-glycerol 3-phosphate + CoA (R00851, EC 2.3.1.15). Catalysed by glycerol-3-phosphate O-acyltransferase: G3T16_08105.
* Phosphatidylserine => 2-Acyl-sn-glycero-3-phosphoserine. Phosphatidylserine + H2O <=> 2-Acyl-sn-glycero-3-phosphoserine + Fatty acid (R04034, EC 3.1.1.32). Catalysed by phospholipase A1/A2: G3T16_02705.
* Phosphatidylethanolamine => 1-Acyl-sn-glycero-3-phosphoethanolamine. Phosphatidylethanolamine + H2O <=> 1-Acyl-sn-glycero-3-phosphoethanolamine + Fatty acid (R02053, EC 3.1.1.4). Catalysed by phospholipase A1/A2: G3T16_02705; TAG lipase / steryl ester hydrolase / phospholipase A2 / LPA acyltransferase: G3T16_16440.
* sn-Glycero-3-phosphoethanolamine => Ethanolamine + sn-Glycerol 3-phosphate. sn-Glycero-3-phosphoethanolamine + H2O <=> Ethanolamine + sn-Glycerol 3-phosphate (R01470, EC 3.1.4.46). Catalysed by glycerophosphoryl diester phosphodiesterase: G3T16_06565.
* Phosphatidylethanolamine => 2-Acyl-sn-glycero-3-phosphoethanolamine. Phosphatidylethanolamine + H2O <=> 2-Acyl-sn-glycero-3-phosphoethanolamine + Fatty acid (R02054, EC 3.1.1.32). Catalysed by phospholipase A1/A2: G3T16_02705.
* CDP-diacylglycerol => Phosphatidylglycerophosphate. CDP-diacylglycerol + sn-Glycerol 3-phosphate <=> CMP + Phosphatidylglycerophosphate (R01801, EC 2.7.8.5). Catalysed by CDP-diacylglycerol---glycerol-3-phosphate 3-phosphatidyltransferase: pgsA (G3T16_20195).
* Phosphatidylglycerophosphate => Phosphatidylglycerol. Phosphatidylglycerophosphate + H2O <=> Phosphatidylglycerol + Orthophosphate (R02029, EC 3.1.3.27). Catalysed by phosphatidylglycerophosphatase A: G3T16_12755.
* Phosphatidylglycerol => Cardiolipin. 2 Phosphatidylglycerol <=> Cardiolipin + Glycerol (R07390, EC 2.7.8.-). Catalysed by cardiolipin synthase A/B: cls (G3T16_14480), G3T16_15815.
